# Sulfur relay system - Leifsonia shinshuensis
KEGG pathway lse04122
Organism: Leifsonia shinshuensis (Prokaryotes > Bacteria > Actinomycetota > Leifsonia)
The steps and any description are KEGG's general ones. This genome's genes are matched to them by orthology.
Only part of this genome's gene assignments is listed here.
Class: Genetic Information Processing > Folding, sorting and degradation

Interactions and regulation (reference wiring, genes placed by orthology)
F1C12_00635 [iscS]/F1C12_04495 [iscS] activates F1C12_01915 [TST] group (F1C12_01915 [TST], F1C12_11835 [TST], F1C12_21175 [TST], F1C12_21345 [TST]).
F1C12_00635 [iscS]/F1C12_04495 [iscS] activates F1C12_06120 [moeZR].

Genes
mnmA (F1C12_04485): tRNA 2-thiouridine(34) synthase MnmA [K00566; EC 2.8.1.13]
F1C12_01915: sulfurtransferase [K01011; EC 2.8.1.1, 2.8.1.2]
F1C12_11835: sulfurtransferase [K01011; EC 2.8.1.1, 2.8.1.2]
F1C12_21175: sulfurtransferase [K01011; EC 2.8.1.1, 2.8.1.2]
F1C12_21345: sulfurtransferase [K01011; EC 2.8.1.1, 2.8.1.2]
F1C12_06135: molybdenum cofactor biosynthesis protein MoaE [K03635; EC 2.8.1.12]
F1C12_06130: bifunctional molybdenum cofactor biosynthesis protein MoaC/MoaB [K03637; EC 4.6.1.17]
moaA (F1C12_06170): GTP 3',8-cyclase MoaA [K03639; EC 4.1.99.22]
F1C12_00635: cysteine desulfurase [K04487; EC 2.8.1.7]
F1C12_04495: cysteine desulfurase [K04487; EC 2.8.1.7]
F1C12_06120: molybdopterin biosynthesis protein MoeB [K21147; EC 2.7.7.80, 2.7.7.-, 2.8.1.11, 2.8.1.-]
